# Phytohormone action > cytokinin

Organism: Chara braunii
Source: MapMan bin assignment (PLAZA 5.0)

Phytohormone action > cytokinin > biosynthesis (1):
CBR_g29553

Phytohormone action > cytokinin > perception and signal transduction (2):
CBR_g30089, CBR_g45775

Identifier: 11.4
Parent bin: Phytohormone action
Child terms with annotated genes: Phytohormone action > cytokinin > biosynthesis (1); Phytohormone action > cytokinin > perception and signal transduction (2)
